A KEGG organism pathway
Organism: Acididesulfobacillus acetoxydans (Prokaryotes > Bacteria > Clostridia > Acididesulfobacillus)
Projected from a reference pathway through KEGG orthologs, so not all of it need apply to this organism.

Reactions:
* L-Tyrosine => L-Tyrosyl-tRNA(Tyr). ATP + L-Tyrosine + tRNA(Tyr) <=> AMP + Diphosphate + L-Tyrosyl-tRNA(Tyr) (R02918, EC 6.1.1.1). Catalysed by tyrosyl-tRNA synthetase: DEACI_0613.
* L-Alanine => L-Alanyl-tRNA. ATP + L-Alanine + tRNA(Ala) <=> AMP + Diphosphate + L-Alanyl-tRNA (R03038, EC 6.1.1.7). Catalysed by alanyl-tRNA synthetase: DEACI_2218.
* L-Arginine => L-Arginyl-tRNA(Arg). ATP + L-Arginine + tRNA(Arg) <=> AMP + Diphosphate + L-Arginyl-tRNA(Arg) (R03646, EC 6.1.1.19). Catalysed by arginyl-tRNA synthetase: DEACI_0386.
* L-Asparagine => L-Asparaginyl-tRNA(Asn). ATP + L-Asparagine + tRNA(Asn) <=> AMP + Diphosphate + L-Asparaginyl-tRNA(Asn) (R03648, EC 6.1.1.22). Catalysed by asparaginyl-tRNA synthetase: DEACI_1126.
* L-Asparaginyl-tRNA(Asn) => L-Aspartyl-tRNA(Asn). L-Asparaginyl-tRNA(Asn) + L-Glutamate + Orthophosphate + ADP <=> L-Aspartyl-tRNA(Asn) + L-Glutamine + ATP + H2O (R04212, EC 6.3.5.6). Catalysed by aspartyl-tRNA(Asn)/glutamyl-tRNA(Gln) amidotransferase subunit A: DEACI_3069; aspartyl-tRNA(Asn)/glutamyl-tRNA(Gln) amidotransferase subunit B: DEACI_3068; aspartyl-tRNA(Asn)/glutamyl-tRNA(Gln) amidotransferase subunit C: DEACI_3070.
* L-Cysteine => L-Cysteinyl-tRNA(Cys). ATP + L-Cysteine + tRNA(Cys) <=> AMP + Diphosphate + L-Cysteinyl-tRNA(Cys) (R03650, EC 6.1.1.16). Catalysed by cysteinyl-tRNA synthetase: DEACI_0721.
* L-Glutamate => L-Glutamyl-tRNA(Gln). ATP + L-Glutamate + tRNA(Gln) <=> AMP + Diphosphate + L-Glutamyl-tRNA(Gln) (R03651, EC 6.1.1.24). Catalysed by nondiscriminating glutamyl-tRNA synthetase: DEACI_0698.
* L-Glutamine => Glutaminyl-tRNA. ATP + L-Glutamine + tRNA(Gln) <=> AMP + Diphosphate + Glutaminyl-tRNA (R03652, EC 6.1.1.18). Catalysed by glutaminyl-tRNA synthetase: DEACI_2310.
* Glutaminyl-tRNA => L-Glutamyl-tRNA(Gln). Glutaminyl-tRNA + L-Glutamate + Orthophosphate + ADP <=> L-Glutamyl-tRNA(Gln) + L-Glutamine + ATP + H2O (R03905, EC 6.3.5.7). Catalysed by aspartyl-tRNA(Asn)/glutamyl-tRNA(Gln) amidotransferase subunit A: DEACI_3069; aspartyl-tRNA(Asn)/glutamyl-tRNA(Gln) amidotransferase subunit B: DEACI_3068; aspartyl-tRNA(Asn)/glutamyl-tRNA(Gln) amidotransferase subunit C: DEACI_3070.
* Glycine => Glycyl-tRNA(Gly). ATP + Glycine + tRNA(Gly) <=> AMP + Diphosphate + Glycyl-tRNA(Gly) (R03654, EC 6.1.1.14). Catalysed by glycyl-tRNA synthetase alpha chain: DEACI_4291; glycyl-tRNA synthetase beta chain: DEACI_4290.
* L-Histidine => L-Histidyl-tRNA(His). ATP + L-Histidine + tRNA(His) <=> AMP + Diphosphate + L-Histidyl-tRNA(His) (R03655, EC 6.1.1.21). Catalysed by histidyl-tRNA synthetase: DEACI_2378.
* L-Isoleucine => L-Isoleucyl-tRNA(Ile). ATP + L-Isoleucine + tRNA(Ile) <=> AMP + Diphosphate + L-Isoleucyl-tRNA(Ile) (R03656, EC 6.1.1.5). Catalysed by isoleucyl-tRNA synthetase: DEACI_3691.
* L-Leucine => L-Leucyl-tRNA. ATP + L-Leucine + tRNA(Leu) <=> AMP + Diphosphate + L-Leucyl-tRNA (R03657, EC 6.1.1.4). Catalysed by leucyl-tRNA synthetase: DEACI_0015.
* L-Lysine => L-Lysyl-tRNA. ATP + L-Lysine + tRNA(Lys) <=> AMP + Diphosphate + L-Lysyl-tRNA (R03658, EC 6.1.1.6). Catalysed by lysyl-tRNA synthetase, class II: DEACI_0562.
* L-Methionine => L-Methionyl-tRNA. ATP + L-Methionine + tRNA(Met) <=> AMP + Diphosphate + L-Methionyl-tRNA (R03659, EC 6.1.1.10). Catalysed by methionyl-tRNA synthetase: DEACI_0505.
* L-Methionyl-tRNA + 10-Formyltetrahydrofolate <=> Tetrahydrofolate + N-Formylmethionyl-tRNA (R03940, EC 2.1.2.9). Catalysed by methionyl-tRNA formyltransferase: DEACI_3440.
* L-Phenylalanine => L-Phenylalanyl-tRNA(Phe). ATP + L-Phenylalanine + tRNA(Phe) <=> AMP + Diphosphate + L-Phenylalanyl-tRNA(Phe) (R03660, EC 6.1.1.20). Catalysed by phenylalanyl-tRNA synthetase alpha chain: DEACI_0607; phenylalanyl-tRNA synthetase beta chain: DEACI_0608.
* L-Proline => L-Prolyl-tRNA(Pro). ATP + L-Proline + tRNA(Pro) <=> AMP + Diphosphate + L-Prolyl-tRNA(Pro) (R03661, EC 6.1.1.15). Catalysed by prolyl-tRNA synthetase: DEACI_3223.
* L-Serine => L-Seryl-tRNA(Ser). ATP + L-Serine + tRNA(Ser) <=> AMP + Diphosphate + L-Seryl-tRNA(Ser) (R03662, EC 6.1.1.11). Catalysed by seryl-tRNA synthetase: DEACI_0477.
* L-Threonine => L-Threonyl-tRNA(Thr). ATP + L-Threonine + tRNA(Thr) <=> AMP + Diphosphate + L-Threonyl-tRNA(Thr) (R03663, EC 6.1.1.3). Catalysed by threonyl-tRNA synthetase: DEACI_0601.
* L-Tryptophan => L-Tryptophanyl-tRNA(Trp). ATP + L-Tryptophan + tRNA(Trp) <=> AMP + Diphosphate + L-Tryptophanyl-tRNA(Trp) (R03664, EC 6.1.1.2). Catalysed by tryptophanyl-tRNA synthetase: DEACI_0999.
* L-Valine => L-Valyl-tRNA(Val). ATP + L-Valine + tRNA(Val) <=> AMP + Diphosphate + L-Valyl-tRNA(Val) (R03665, EC 6.1.1.9). Catalysed by valyl-tRNA synthetase: DEACI_0068.
* L-Aspartate => L-Aspartyl-tRNA(Asp). tRNA(Asp) + L-Aspartate + ATP <=> L-Aspartyl-tRNA(Asp) + Diphosphate + AMP (R05577, EC 6.1.1.12). Catalysed by aspartyl-tRNA synthetase: DEACI_2379.
* L-Glutamate => L-Glutamyl-tRNA(Glu). tRNA(Glu) + L-Glutamate + ATP <=> L-Glutamyl-tRNA(Glu) + Diphosphate + AMP (R05578, EC 6.1.1.17, 6.1.1.24). Catalysed by glutamyl-tRNA synthetase: DEACI_2384, DEACI_2509; nondiscriminating glutamyl-tRNA synthetase: DEACI_0698.
* L-Serine => L-Seryl-tRNA(Sec). ATP + L-Serine + tRNA(Sec) <=> AMP + Diphosphate + L-Seryl-tRNA(Sec) (R08218, EC 6.1.1.11). Catalysed by seryl-tRNA synthetase: DEACI_0477.
* L-Seryl-tRNA(Sec) => L-Selenocysteinyl-tRNA(Sec). L-Seryl-tRNA(Sec) + Selenophosphoric acid <=> L-Selenocysteinyl-tRNA(Sec) + Orthophosphate (R08219, EC 2.9.1.1). Catalysed by L-seryl-tRNA(Ser) seleniumtransferase: DEACI_3758.

Other genes on the map:
* DEACI_3194: tRNA-Ala [K14218]
* DEACI_0565: tRNA-Ile [K14218]
* DEACI_3139: tRNA-Leu [K14218]
* DEACI_0480: tRNA-Ser [K14219]
* DEACI_1954: tRNA-Gly [K14219]
* DEACI_0581: tRNA-Val [K14221]
* DEACI_0584: tRNA-Gly [K14222]
* DEACI_1951: tRNA-Met [K14223]
* DEACI_1949: tRNA-Arg [K14224]
* DEACI_4279: tRNA-Val [K14224]
* DEACI_0583: tRNA-Phe [K14225]
* DEACI_1960: tRNA-Met [K14225]
* DEACI_1953: tRNA-Lys [K14225]
* DEACI_0564: tRNA-Ser [K14227]
* DEACI_2441: tRNA-Glu [K14228]
* DEACI_0585: tRNA-Cys [K14228]
* DEACI_0094: DEACI_0094 [K14228]
* DEACI_1952: tRNA-Gln [K14229]
* DEACI_1950: tRNA-Glu [K14230]
* DEACI_0777: tRNA-Tyr [K14230]
* DEACI_0582: tRNA-Asp [K14231]
* DEACI_2506: tRNA-Leu [K14232]
* DEACI_0112: tRNA-Arg [K14232]
* DEACI_0478: tRNA-Sec [K14233]
* DEACI_0726: tRNA-Val [K14234]
* DEACI_2080: tRNA-Gly [K14235]
* DEACI_0776: tRNA-Thr [K14236]
* DEACI_4278: tRNA-Ala [K14237]
* DEACI_0580: tRNA-Ala [K14237]

Name of this pathway: Aminoacyl-tRNA biosynthesis - Acididesulfobacillus acetoxydans
KEGG pathway aacx00970
Class: Genetic Information Processing > Translation
